Lipoprotein biosynthesis (signal peptide cleavage) in Seongchinamella sediminis

Class: Protein modification. Proteins placed by automatic annotation (unreviewed entries).

Other members. Genes: lspA (DWB85_12895, A0A3L7DVT1)
